TRNA-queuosine biosynthesis in Paradevosia tibetensis

Class: tRNA modification. Proteins placed by automatic annotation (unreviewed entries).

Member: tRNA-guanosine(34) preQ1 transglycosylase (EC 2.4.2.29). Genes: tgt (FNA67_10960, A0A5B9DN95)
  7-aminomethyl-7-carbaguanine + guanosine(34) in tRNA = 7-aminomethyl-7-carbaguanosine(34) in tRNA + guanine [RHEA:24104]
Member: S-adenosylmethionine:tRNA ribosyltransferase-isomerase (EC 2.4.99.17). Genes: queA (FNA67_10970, A0A5B9DPL0)
  7-aminomethyl-7-carbaguanosine(34) in tRNA + S-adenosyl-L-methionine = epoxyqueuosine(34) in tRNA + adenine + L-methionine + 2 H(+) [RHEA:32155]
Member: epoxyqueuosine reductase (EC 1.17.99.6). Genes: queG (FNA67_01000, A0A5B9DIE7)
  epoxyqueuosine(34) in tRNA + AH2 = queuosine(34) in tRNA + A + H2O [RHEA:32159]
